Nitrogen metabolism in Plantibacter flavus 251
Subsystem of EMBL GEMs Plantibacter flavus 251, a genome-scale metabolic model of Plantibacter flavus 251. It holds 4 reactions and 3 genes.
The model file names no subsystems; reactions are grouped by the subsystem or pathway that their identifiers have in BiGG, VMH, KEGG or MetaCyc, so a group may be only a fragment of its pathway.

1. L-glutamate ferredoxin oxidoreductase (GLMS_syn), EC 1.4.7.1
   2-Oxoglutarate + L-Glutamine + 2 H+ + 2 Reduced ferredoxin → 2 L-Glutamate + 2 Oxidized ferredoxin  (cytosol)
   Genes: WP_079002861.1

2. GLYCL 2 (GLYCL_2), EC 2.1.2.10
   CO2 + 5,10-Methylenetetrahydrofolate + NADH + Ammonium → Glycine + NAD+ + 5,6,7,8-Tetrahydrofolate  (cytosol)
   Genes: WP_079002086.1

3. Carboxylic acid dissociation (H2CO3D)
   CO2 + H2O ⇌ Carbonic acid  (cytosol)
   Genes: WP_064296442.1

4. Nitrite Reductase (Ubiquinole-8, periplasm) (NTRIR3pp)
   3 Ubiquinol-8 [cytosol] + 2 H+ [periplasm] + Nitrite [periplasm] → 3 Ubiquinone-8 [cytosol] + 2 H2O [periplasm] + Ammonium [periplasm]

Genes: WP_079002861.1, WP_079002086.1, WP_064296442.1